Kluyveromyces_lactis (Yeast-Species-GEMs, models): Ubiquinone and other terpenoid-quinone biosynthesis
Organism: Kluyveromyces lactis
10 reactions and 11 genes.

1. 2-hexaprenyl-6-methoxyphenol monooxygenase, EC 1.14.13.-, 2.1.1.114, 2.1.1.201, 2.1.1.64, 2.7.-.-
   2-hexaprenyl-6-methoxyphenol + oxygen → 2-hexaprenyl-6-methoxy-1,4-benzoquinone + H2O  (mitochondrion)
   Genes: COQ4 [COQ4_KLULA] and COQ8 [Q6CWY5_KLULA] and COQ6 [Q6CUR9_KLULA] and COQ9 [Q6CR28_KLULA] and COQ5 [Q6CSE3_KLULA] and COQ3 [Q6CUN1_KLULA] and CAT5 [Q6CPT2_KLULA]

2. 2-hexaprenyl-6-methoxy-1,4-benzoquinone methyltransferase, EC 1.14.13.-, 2.1.1.114, 2.1.1.201, 2.1.1.64, 2.7.-.-
   2-hexaprenyl-6-methoxy-1,4-benzoquinone + S-adenosyl-L-methionine → 2-hexaprenyl-6-methoxy-3-methyl-1,4-benzoquinone + H+ + S-adenosyl-L-homocysteine  (mitochondrion)
   Genes: COQ4 [COQ4_KLULA] and COQ8 [Q6CWY5_KLULA] and COQ6 [Q6CUR9_KLULA] and COQ9 [Q6CR28_KLULA] and COQ5 [Q6CSE3_KLULA] and COQ3 [Q6CUN1_KLULA] and CAT5 [Q6CPT2_KLULA]

3. quinone oxidoreductase, EC 1.14.13.-, 2.1.1.114, 2.1.1.201, 2.1.1.64, 2.7.-.-
   2-hexaprenyl-6-methoxy-3-methyl-1,4-benzoquinone + H+ + NADH + oxygen → 2-hexaprenyl-5-hydroxy-6-methoxy-3-methyl-1,4-benzoquinone + H2O + NAD  (mitochondrion)
   Genes: COQ4 [COQ4_KLULA] and COQ8 [Q6CWY5_KLULA] and COQ6 [Q6CUR9_KLULA] and COQ9 [Q6CR28_KLULA] and COQ5 [Q6CSE3_KLULA] and COQ3 [Q6CUN1_KLULA] and CAT5 [Q6CPT2_KLULA]

4. hexaprenyldihydroxybenzoate methyltransferase, EC 1.14.13.-, 2.1.1.114, 2.1.1.201, 2.1.1.64, 2.7.-.-
   2-hexaprenyl-5-hydroxy-6-methoxy-3-methyl-1,4-benzoquinone + H+ + S-adenosyl-L-methionine → S-adenosyl-L-homocysteine + ubiquinol-6  (mitochondrion)
   Genes: COQ4 [COQ4_KLULA] and COQ8 [Q6CWY5_KLULA] and COQ6 [Q6CUR9_KLULA] and COQ9 [Q6CR28_KLULA] and COQ5 [Q6CSE3_KLULA] and COQ3 [Q6CUN1_KLULA] and CAT5 [Q6CPT2_KLULA]

5. hydroxybenzoate octaprenyltransferase, EC 2.5.1.39
   4-hydroxybenzoate + hexaprenyl diphosphate → 3-hexaprenyl-4-hydroxybenzoic acid + diphosphate  (mitochondrion)
   Genes: COQ2 [Q6CKJ0_KLULA]

6. S-adenosyl-L-methionine:3-hexaprenyl-4,5-dihydroxylate O-methyltransferase, EC 1.14.13.-, 2.1.1.114, 2.1.1.201, 2.1.1.64, 2.7.-.-
   3-hexaprenyl-4,5-dihydroxybenzoic acid + S-adenosyl-L-methionine → 3-hexaprenyl-4-hydroxy-5-methoxybenzoic acid + H+ + S-adenosyl-L-homocysteine  (mitochondrion)
   Genes: COQ4 [COQ4_KLULA] and COQ8 [Q6CWY5_KLULA] and COQ6 [Q6CUR9_KLULA] and COQ9 [Q6CR28_KLULA] and COQ5 [Q6CSE3_KLULA] and COQ3 [Q6CUN1_KLULA] and CAT5 [Q6CPT2_KLULA]

7. 2-aminoadipate transaminase, EC 2.6.1.39, 2.6.1.57, 2.6.1.7
   2-oxoadipic acid + L-glutamate ⇌ 2-oxoglutarate + L-2-aminoadipate  (cytoplasm)
   Genes: KLLA0_E00969g [Q6CPZ7_KLULA] or ARO8 [Q6CKK3_KLULA] or BNA3 [Q6CLN6_KLULA]

8. phenylalanine transaminase, EC 2.6.1.39, 2.6.1.57
   2-oxoglutarate + L-phenylalanine ⇌ keto-phenylpyruvate + L-glutamate  (cytoplasm)
   Genes: ARO8 [Q6CKK3_KLULA]

9. tyrosine transaminase, EC 2.6.1.39, 2.6.1.57
   3-(4-hydroxyphenyl)pyruvate + L-glutamate ⇌ 2-oxoglutarate + L-tyrosine  (cytoplasm)
   Genes: ARO8 [Q6CKK3_KLULA]

10. tryptophan transaminase, EC 2.6.1.39, 2.6.1.57
   2-oxoglutarate + L-tryptophan → indole-3-pyruvate + L-glutamate  (cytoplasm)
   Genes: ARO8 [Q6CKK3_KLULA]